Pathway: Pantothenate and CoA biosynthesis - Devosia rhizosphaerae
KEGG pathway dri00770
Organism: Devosia rhizosphaerae (Prokaryotes > Bacteria > Alphaproteobacteria > Devosia)
Genes are placed on KEGG's reference pathway by orthology. The organism may not use every step.
Only part of this genome's gene assignments is listed here.
Class: Metabolism > Metabolism of cofactors and vitamins

[Coenzyme A biosynthesis, pantothenate => CoA (module M00120, partly present)]
(1) Pantothenate => D-4'-Phosphopantothenate. ATP + Pantothenate <=> ADP + D-4'-Phosphopantothenate (R03018, EC 2.7.1.33). Catalysed by type I pantothenate kinase: coaA (QOV41_00985).
(2) D-4'-Phosphopantothenate => (R)-4'-Phosphopantothenoyl-L-cysteine. Reaction R04230 or R04231.
(3) (R)-4'-Phosphopantothenoyl-L-cysteine => Pantetheine 4'-phosphate. Reaction R03269.
(4) Pantetheine 4'-phosphate <=> Dephospho-CoA. ATP + Pantetheine 4'-phosphate <=> Diphosphate + Dephospho-CoA (R03035, EC 2.7.7.3). Catalysed by pantetheine-phosphate adenylyltransferase: coaD (QOV41_11680).
(5) Dephospho-CoA => CoA. ATP + Dephospho-CoA <=> ADP + CoA (R00130, EC 2.7.1.24). Catalysed by dephospho-CoA kinase: coaE (QOV41_01070).

[Further reactions]
Pantetheine 4'-phosphate <=> Dephospho-CoA. Dephospho-CoA + H2O <=> Pantetheine 4'-phosphate + AMP (R03036, EC 3.6.1.9). Catalysed by nucleoside triphosphate diphosphatase: mazG (QOV41_11065).
CoA + Apo-[acyl-carrier protein] => Acyl-carrier protein + Adenosine 3',5'-bisphosphate. CoA + Apo-[acyl-carrier protein] <=> Adenosine 3',5'-bisphosphate + Acyl-carrier protein (R01625, EC 2.7.8.7). Catalysed by holo-[acyl-carrier protein] synthase: acpS (QOV41_13935).
Pyruvate => (S)-2-Acetolactate. (S)-2-Acetolactate + CO2 <=> 2 Pyruvate (R00226, EC 2.2.1.6). Catalysed by acetolactate synthase I/III small subunit: ilvN (QOV41_07295).
(S)-2-Acetolactate => (R)-2,3-Dihydroxy-3-methylbutanoate. (R)-2,3-Dihydroxy-3-methylbutanoate + NADP+ <=> (S)-2-Acetolactate + NADPH + H+ (R04439, EC 1.1.1.86). Catalysed by ketol-acid reductoisomerase: ilvC (QOV41_07335).
(R)-2,3-Dihydroxy-3-methylbutanoate => 3-Methyl-2-oxobutanoic acid. (R)-2,3-Dihydroxy-3-methylbutanoate <=> 3-Methyl-2-oxobutanoic acid + H2O (R04441, EC 4.2.1.9). Catalysed by dihydroxy-acid dehydratase: ilvD (QOV41_02565), ilvD (QOV41_09500).
5,6-Dihydrouracil => 3-Ureidopropionate. 5,6-Dihydrouracil + H2O <=> 3-Ureidopropionate (R02269, EC 3.5.2.2). Catalysed by dihydropyrimidinase: hydA (QOV41_03340), hydA (QOV41_19640).
Pantetheine => Pantetheine 4'-phosphate. ATP + Pantetheine <=> ADP + Pantetheine 4'-phosphate (R02971, EC 2.7.1.33). Catalysed by type I pantothenate kinase: coaA.
N-((R)-Pantothenoyl)-L-cysteine => (R)-4'-Phosphopantothenoyl-L-cysteine. ATP + N-((R)-Pantothenoyl)-L-cysteine <=> ADP + (R)-4'-Phosphopantothenoyl-L-cysteine (R04391, EC 2.7.1.33). Catalysed by type I pantothenate kinase: coaA.

[Modules complete in this genome]
Valine/isoleucine biosynthesis, pyruvate => valine / 2-oxobutanoate => isoleucine (M00019)
